Organism: Mus musculus (translated from human by orthology)

Regulation collected from pathway and interaction resources:
1. Esr1 (Estrogen receptor) regulates transcription of [this gene product] [HTRIdb; PMID 18414489]
2. Foxp3 (Forkhead box protein P3) regulates transcription of [this gene product] [HTRIdb; PMID 20554955]

Target: Cenpn
Identifier: Q9CZW2
Protein name: Centromere protein N